DNA replication in Mesoplasma tabanidae

Class: Genetic information processing. Proteins placed by automatic annotation (unreviewed entries).

Member: ribonucleoside-diphosphate reductase (EC 1.17.4.1). Genes: nrdF (MTABA_v1c05800, A0A2K8P4U1), nrdE (MTABA_v1c05780, A0A2K8P6M0)
  a 2'-deoxyribonucleoside 5'-diphosphate + [thioredoxin]-disulfide + H2O = a ribonucleoside 5'-diphosphate + [thioredoxin]-dithiol [RHEA:23252]
